A KEGG organism pathway
Organism: Planktothrix agardhii (Prokaryotes > Bacteria > Cyanobacteriota > Planktothrix)
The steps and any description are KEGG's general ones. This genome's genes are matched to them by orthology.

[Reaction sequence 1]
Step 1: 5-Phospho-alpha-D-ribose 1-diphosphate + L-Glutamine => 5-Phosphoribosylamine. 5-Phosphoribosylamine + Diphosphate + L-Glutamate <=> L-Glutamine + 5-Phospho-alpha-D-ribose 1-diphosphate + H2O (R01072, EC 2.4.2.14). Catalysed by amidophosphoribosyltransferase: purF (NIES204_38660).
Step 2: 5-Phosphoribosylamine => 5'-Phosphoribosylglycinamide. ATP + 5-Phosphoribosylamine + Glycine <=> ADP + Orthophosphate + 5'-Phosphoribosylglycinamide (R04144, EC 6.3.4.13). Catalysed by phosphoribosylamine---glycine ligase: NIES204_09110.
Step 3: 5'-Phosphoribosylglycinamide => 5'-Phosphoribosyl-N-formylglycinamide. 10-Formyltetrahydrofolate + 5'-Phosphoribosylglycinamide <=> Tetrahydrofolate + 5'-Phosphoribosyl-N-formylglycinamide (R04325, EC 2.1.2.2). Catalysed by phosphoribosylglycinamide formyltransferase 1: NIES204_35990.
Step 4: 5'-Phosphoribosyl-N-formylglycinamide => 2-(Formamido)-N1-(5'-phosphoribosyl)acetamidine. ATP + 5'-Phosphoribosyl-N-formylglycinamide + L-Glutamine + H2O <=> ADP + Orthophosphate + 2-(Formamido)-N1-(5'-phosphoribosyl)acetamidine + L-Glutamate (R04463, EC 6.3.5.3). Catalysed by phosphoribosylformylglycinamidine synthase subunit PurS: purS (NIES204_13870); phosphoribosylformylglycinamidine synthase subunit PurQ / glutaminase: purQ (NIES204_13860); phosphoribosylformylglycinamidine synthase subunit PurL: NIES204_38670.
Step 5: 2-(Formamido)-N1-(5'-phosphoribosyl)acetamidine => Aminoimidazole ribotide. ATP + 2-(Formamido)-N1-(5'-phosphoribosyl)acetamidine <=> ADP + Orthophosphate + Aminoimidazole ribotide (R04208, EC 6.3.3.1). Catalysed by phosphoribosylformylglycinamidine cyclo-ligase: NIES204_39600.
Step 6: Aminoimidazole ribotide => 5-Carboxyamino-1-(5-phospho-D-ribosyl)imidazole. ATP + Aminoimidazole ribotide + HCO3- <=> ADP + Orthophosphate + 5-Carboxyamino-1-(5-phospho-D-ribosyl)imidazole (R07404, EC 6.3.4.18). Catalysed by 5-(carboxyamino)imidazole ribonucleotide synthase: purK (NIES204_37440).
Step 7: 5-Carboxyamino-1-(5-phospho-D-ribosyl)imidazole <=> 1-(5-Phospho-D-ribosyl)-5-amino-4-imidazolecarboxylate (R07405, EC 5.4.99.18). Catalysed by 5-(carboxyamino)imidazole ribonucleotide mutase: NIES204_02960.
Step 8: 1-(5-Phospho-D-ribosyl)-5-amino-4-imidazolecarboxylate <=> 1-(5'-Phosphoribosyl)-5-amino-4-(N-succinocarboxamide)-imidazole. ATP + 1-(5-Phospho-D-ribosyl)-5-amino-4-imidazolecarboxylate + L-Aspartate <=> ADP + Orthophosphate + 1-(5'-Phosphoribosyl)-5-amino-4-(N-succinocarboxamide)-imidazole (R04591, EC 6.3.2.6). Catalysed by phosphoribosylaminoimidazole-succinocarboxamide synthase: purC (NIES204_21100).
Step 9: 1-(5'-Phosphoribosyl)-5-amino-4-(N-succinocarboxamide)-imidazole <=> 1-(5'-Phosphoribosyl)-5-amino-4-imidazolecarboxamide. 1-(5'-Phosphoribosyl)-5-amino-4-(N-succinocarboxamide)-imidazole <=> Fumarate + 1-(5'-Phosphoribosyl)-5-amino-4-imidazolecarboxamide (R04559, EC 4.3.2.2). Catalysed by adenylosuccinate lyase: purB (NIES204_30830).
Step 10: 1-(5'-Phosphoribosyl)-5-amino-4-imidazolecarboxamide => 1-(5'-Phosphoribosyl)-5-formamido-4-imidazolecarboxamide. 10-Formyltetrahydrofolate + 1-(5'-Phosphoribosyl)-5-amino-4-imidazolecarboxamide <=> Tetrahydrofolate + 1-(5'-Phosphoribosyl)-5-formamido-4-imidazolecarboxamide (R04560, EC 2.1.2.3). Catalysed by phosphoribosylaminoimidazolecarboxamide formyltransferase / IMP cyclohydrolase: purH (NIES204_00660).
Step 11: 1-(5'-Phosphoribosyl)-5-formamido-4-imidazolecarboxamide <=> IMP. IMP + H2O <=> 1-(5'-Phosphoribosyl)-5-formamido-4-imidazolecarboxamide (R01127, EC 3.5.4.10). Catalysed by phosphoribosylaminoimidazolecarboxamide formyltransferase / IMP cyclohydrolase: purH.

[Reaction sequence 2 (genes listed for only part of it)]
Step 1: AMP => IMP. Reaction R00181. No gene is listed for this step.
Step 2: IMP => Inosine. IMP + H2O <=> Inosine + Orthophosphate (R01126, EC 3.1.3.5). Catalysed by 5'/3'-nucleotidase: NIES204_07050, NIES204_07240; 5'-nucleotidase / UDP-sugar diphosphatase: phoA (NIES204_02510), NIES204_12120.
Step 3: From the substrate of step 1: AMP => Adenosine. AMP + H2O <=> Adenosine + Orthophosphate (R00183, EC 3.1.3.5). Catalysed by 5'/3'-nucleotidase: NIES204_07050, NIES204_07240; 5'-nucleotidase / UDP-sugar diphosphatase: phoA, NIES204_12120.
Step 4: Adenosine => Inosine. Adenosine + H2O <=> Inosine + Ammonia (R01560, EC 3.5.4.4). Catalysed by adenosine deaminase: NIES204_10960; purine-nucleoside/S-methyl-5'-thioadenosine phosphorylase / adenosine deaminase: NIES204_24360.
Step 5: Inosine <=> Hypoxanthine. Inosine + Orthophosphate <=> Hypoxanthine + alpha-D-Ribose 1-phosphate (R01863, EC 2.4.2.1). Catalysed by purine-nucleoside/S-methyl-5'-thioadenosine phosphorylase / adenosine deaminase: NIES204_24360.
Step 6: Hypoxanthine => Xanthine. Hypoxanthine + NAD+ + H2O <=> Xanthine + NADH + H+ (R01768, EC 1.17.1.4). Catalysed by xanthine dehydrogenase small subunit: NIES204_19840; xanthine dehydrogenase large subunit: NIES204_19850.
Step 7: Xanthine => Urate. Xanthine + NAD+ + H2O <=> Urate + NADH + H+ (R02103, EC 1.17.1.4). Catalysed by xanthine dehydrogenase small subunit: NIES204_19840; xanthine dehydrogenase large subunit: NIES204_19850.

[Reaction sequence 3]
Step 1: IMP => Xanthosine 5'-phosphate. IMP + NAD+ + H2O <=> Xanthosine 5'-phosphate + NADH + H+ (R01130, EC 1.1.1.205). Catalysed by IMP dehydrogenase: NIES204_05960.
Step 2: Xanthosine 5'-phosphate => GMP. ATP + Xanthosine 5'-phosphate + Ammonia <=> AMP + Diphosphate + GMP (R01230, EC 6.3.5.2). Catalysed by GMP synthase (glutamine-hydrolysing): NIES204_33510, guaA (NIES204_38440). Alternatively: ATP + Xanthosine 5'-phosphate + L-Glutamine + H2O <=> AMP + Diphosphate + GMP + L-Glutamate (R01231, EC 6.3.5.2). Catalysed by GMP synthase (glutamine-hydrolysing): NIES204_33510, guaA.
Step 3: GMP <=> GDP. ATP + GMP <=> ADP + GDP (R00332, EC 2.7.4.8). Catalysed by guanylate kinase: NIES204_31860.
Step 4: GDP <=> GTP. ATP + GDP <=> ADP + GTP (R00330, EC 2.7.4.6). Catalysed by nucleoside-diphosphate kinase: ndk (NIES204_09180).

[Reaction sequence 4]
Step 1: IMP => N6-(1,2-Dicarboxyethyl)-AMP. GTP + IMP + L-Aspartate <=> GDP + Orthophosphate + N6-(1,2-Dicarboxyethyl)-AMP (R01135, EC 6.3.4.4). Catalysed by adenylosuccinate synthase: NIES204_10950.
Step 2: N6-(1,2-Dicarboxyethyl)-AMP => AMP. N6-(1,2-Dicarboxyethyl)-AMP <=> Fumarate + AMP (R01083, EC 4.3.2.2). Catalysed by adenylosuccinate lyase: purB.
Step 3: AMP <=> ADP. ATP + AMP <=> 2 ADP (R00127, EC 2.7.4.3). Catalysed by adenylate kinase: NIES204_10110, adk (NIES204_18560).
Step 4: ADP <=> ATP. ATP + NDP <=> ADP + Nucleoside triphosphate (R00331, EC 2.7.4.6). Catalysed by nucleoside-diphosphate kinase: ndk.

[Reaction sequence 5]
Step 1: GMP => Guanosine. GMP + H2O <=> Guanosine + Orthophosphate (R01227, EC 3.1.3.5). Catalysed by 5'/3'-nucleotidase: NIES204_07050, NIES204_07240; 5'-nucleotidase / UDP-sugar diphosphatase: phoA, NIES204_12120.
Step 2: Guanosine <=> Guanine. Guanosine + Orthophosphate <=> Guanine + alpha-D-Ribose 1-phosphate (R02147, EC 2.4.2.1). Catalysed by purine-nucleoside/S-methyl-5'-thioadenosine phosphorylase / adenosine deaminase: NIES204_24360.
Step 3: Guanine => Xanthine. Guanine + H2O <=> Xanthine + Ammonia (R01676, EC 3.5.4.3). Catalysed by guanine deaminase: NIES204_19550.
Step 4: Xanthine => Urate. Reaction R02103 (NIES204_19840, NIES204_19850), as in step 7 of reaction sequence 2.

[Reaction sequence 6 (genes listed for only part of it)]
Step 1: Xanthine => Urate. Reaction R02103 (NIES204_19840, NIES204_19850), as in step 7 of reaction sequence 2.
Step 2: Urate => 5-Hydroxyisourate. Urate + NADH + H+ + Oxygen <=> 5-Hydroxyisourate + NAD+ + H2O (R09514, EC 1.14.13.113). Catalysed by FAD-dependent urate hydroxylase: NIES204_19500.
Step 3: 5-Hydroxyisourate => 5-Hydroxy-2-oxo-4-ureido-2,5-dihydro-1H-imidazole-5-carboxylate. 5-Hydroxyisourate + H2O <=> 5-Hydroxy-2-oxo-4-ureido-2,5-dihydro-1H-imidazole-5-carboxylate (R06601, EC 3.5.2.17). Catalysed by 5-hydroxyisourate hydrolase: NIES204_19510.
Step 4: 5-Hydroxy-2-oxo-4-ureido-2,5-dihydro-1H-imidazole-5-carboxylate => (S)-Allantoin. 5-Hydroxy-2-oxo-4-ureido-2,5-dihydro-1H-imidazole-5-carboxylate <=> (S)-Allantoin + CO2 (R06604, EC 4.1.1.97). Catalysed by 2-oxo-4-hydroxy-4-carboxy-5-ureidoimidazoline decarboxylase: NIES204_19520.
Step 5: (S)-Allantoin <=> Allantoate. (S)-Allantoin + H2O <=> Allantoate (R02425, EC 3.5.2.5). Catalysed by allantoinase: NIES204_35360.
Step 6: Allantoate <=> Urea. Reaction R02422. No gene is listed for this step.

[Reaction sequence 7]
Step 1: ADP => dADP. dADP + Thioredoxin disulfide + H2O <=> Thioredoxin + ADP (R02017, EC 1.17.4.1). Catalysed by ribonucleoside-diphosphate reductase alpha chain: NIES204_06640.
Step 2: dADP <=> dATP. ATP + dADP <=> ADP + dATP (R01137, EC 2.7.4.6). Catalysed by nucleoside-diphosphate kinase: ndk.
Step 3: New starting compound: GDP => dGDP. dGDP + Thioredoxin disulfide + H2O <=> GDP + Thioredoxin (R02019, EC 1.17.4.1). Catalysed by ribonucleoside-diphosphate reductase alpha chain: NIES204_06640.
Step 4: dGDP <=> dGTP. ATP + dGDP <=> ADP + dGTP (R01857, EC 2.7.4.6). Catalysed by nucleoside-diphosphate kinase: ndk.
Step 5: New starting compound: CDP => dCDP. dCDP + Thioredoxin disulfide + H2O <=> Thioredoxin + CDP (R02024, EC 1.17.4.1). Catalysed by ribonucleoside-diphosphate reductase alpha chain: NIES204_06640.
Step 6: dCDP => dCTP. ATP + dCDP <=> ADP + dCTP (R02326, EC 2.7.4.6). Catalysed by nucleoside-diphosphate kinase: ndk.
Step 7: New starting compound: UDP => dUDP. dUDP + Thioredoxin disulfide + H2O <=> Thioredoxin + UDP (R02018, EC 1.17.4.1). Catalysed by ribonucleoside-diphosphate reductase alpha chain: NIES204_06640.
Step 8: dUDP => dUTP. ATP + dUDP <=> ADP + dUTP (R02331, EC 2.7.4.6). Catalysed by nucleoside-diphosphate kinase: ndk.

[Further reactions]
- D-Ribose 5-phosphate => 5-Phospho-alpha-D-ribose 1-diphosphate. ATP + D-Ribose 5-phosphate <=> AMP + 5-Phospho-alpha-D-ribose 1-diphosphate (R01049, EC 2.7.6.1). Catalysed by ribose-phosphate pyrophosphokinase: NIES204_03800.
- 1-(5'-Phosphoribosyl)-5-amino-4-imidazolecarboxamide <=> 5-Amino-4-imidazolecarboxyamide. 1-(5'-Phosphoribosyl)-5-amino-4-imidazolecarboxamide + Diphosphate <=> 5-Amino-4-imidazolecarboxyamide + 5-Phospho-alpha-D-ribose 1-diphosphate (R04378, EC 2.4.2.7). Catalysed by adenine phosphoribosyltransferase: NIES204_42800.
- dAMP <=> dADP. ATP + dAMP <=> ADP + dADP (R01547, EC 2.7.4.3). Catalysed by adenylate kinase: NIES204_10110, adk.
- dAMP <=> Deoxyadenosine. dAMP + H2O <=> Deoxyadenosine + Orthophosphate (R02088, EC 3.1.3.5). Catalysed by 5'/3'-nucleotidase: NIES204_07050, NIES204_07240; 5'-nucleotidase / UDP-sugar diphosphatase: phoA, NIES204_12120.
- Deoxyadenosine => Deoxyinosine. Deoxyadenosine + H2O <=> Deoxyinosine + Ammonia (R02556, EC 3.5.4.4). Catalysed by adenosine deaminase: NIES204_10960.
- AMP <=> Adenine. AMP + Diphosphate <=> Adenine + 5-Phospho-alpha-D-ribose 1-diphosphate (R00190, EC 2.4.2.7). Catalysed by adenine phosphoribosyltransferase: NIES204_42800.
- Adenosine <=> Adenine. Adenosine + Orthophosphate <=> Adenine + alpha-D-Ribose 1-phosphate (R01561, EC 2.4.2.1). Catalysed by purine-nucleoside/S-methyl-5'-thioadenosine phosphorylase / adenosine deaminase: NIES204_24360.
- Xanthosine 5'-phosphate => Xanthosine. Xanthosine 5'-phosphate + H2O <=> Xanthosine + Orthophosphate (R02719, EC 3.1.3.5). Catalysed by 5'/3'-nucleotidase: NIES204_07050, NIES204_07240; 5'-nucleotidase / UDP-sugar diphosphatase: phoA, NIES204_12120.
- Urea => HCO3- + Ammonia. Urea + 2 H2O <=> HCO3- + 2 Ammonia (R13420, EC 3.5.1.5). Catalysed by urease subunit alpha: ureC (NIES204_31130); urease subunit beta: ureB (NIES204_31120); urease subunit gamma: ureA (NIES204_11230).
- ADP => P1,P4-Bis(5'-adenosyl)tetraphosphate. ADP + ATP <=> Orthophosphate + P1,P4-Bis(5'-adenosyl)tetraphosphate (R00126, EC 2.7.7.53). Catalysed by sulfate adenylyltransferase (ADP) / ATP adenylyltransferase: NIES204_00140.
- ATP => 3',5'-Cyclic AMP. ATP <=> 3',5'-Cyclic AMP + Diphosphate (R00089, EC 4.6.1.1). Catalysed by adenylate cyclase: cya2 (NIES204_03980), NIES204_11700, NIES204_12450, NIES204_13460, NIES204_15060, NIES204_22040, NIES204_24740, NIES204_26550.
- dGTP => dGMP. dGTP + H2O <=> dGMP + Diphosphate (R01855, EC 3.6.1.-). Catalysed by XTP/dITP diphosphohydrolase: NIES204_15420.
- dGMP <=> Deoxyguanosine. dGMP + H2O <=> Deoxyguanosine + Orthophosphate (R01968, EC 3.1.3.5). Catalysed by 5'/3'-nucleotidase: NIES204_07050, NIES204_07240; 5'-nucleotidase / UDP-sugar diphosphatase: phoA, NIES204_12120.
- dGMP <=> dGDP. ATP + dGMP <=> ADP + dGDP (R02090, EC 2.7.4.8). Catalysed by guanylate kinase: NIES204_31860.
- N6-Succino-2-amino-2'-deoxyadenylate => dZMP. N6-Succino-2-amino-2'-deoxyadenylate <=> dZMP + Fumarate (R12851, EC 4.3.2.2). Catalysed by adenylosuccinate lyase: purB.
- dZMP => dZDP. dZMP + ATP <=> dZDP + ADP (R12852, EC 2.7.4.8). Catalysed by guanylate kinase: NIES204_31860.
- dZDP => dZTP. dZDP + ATP <=> dZTP + ADP (R12853, EC 2.7.4.6). Catalysed by nucleoside-diphosphate kinase: ndk.
- GTP => Guanosine 3'-diphosphate 5'-triphosphate. ATP + GTP <=> AMP + Guanosine 3'-diphosphate 5'-triphosphate (R00429, EC 2.7.6.5). Catalysed by GTP diphosphokinase / guanosine-3',5'-bis(diphosphate) 3'-diphosphatase: NIES204_26260.
- Guanosine 3'-diphosphate 5'-triphosphate <=> Guanosine 3',5'-bis(diphosphate). Guanosine 3'-diphosphate 5'-triphosphate + H2O <=> Guanosine 3',5'-bis(diphosphate) + Orthophosphate (R03409, EC 3.6.1.11, 3.6.1.40). Catalysed by exopolyphosphatase / guanosine-5'-triphosphate,3'-diphosphate pyrophosphatase: ppx (NIES204_38890).
- Guanosine 3',5'-bis(diphosphate) <=> GDP. Guanosine 3',5'-bis(diphosphate) + H2O <=> GDP + Diphosphate (R00336, EC 3.1.7.2). Catalysed by GTP diphosphokinase / guanosine-3',5'-bis(diphosphate) 3'-diphosphatase: NIES204_26260.
- GTP => 3',5'-Cyclic GMP. GTP <=> 3',5'-Cyclic GMP + Diphosphate (R00434, EC 4.6.1.1). Catalysed by adenylate cyclase: cya2, NIES204_11700, NIES204_12450, NIES204_13460, NIES204_15060, NIES204_22040, NIES204_24740, NIES204_26550.
- IDP <=> ITP. ATP + IDP <=> ADP + ITP (R00722, EC 2.7.4.6). Catalysed by nucleoside-diphosphate kinase: ndk.
- ITP => IMP. ITP + H2O <=> IMP + Diphosphate (R00720, EC 3.6.1.66). Catalysed by XTP/dITP diphosphohydrolase: NIES204_15420.
- ADP-ribose => D-Ribose 5-phosphate. ADP-ribose + H2O <=> AMP + D-Ribose 5-phosphate (R01054, EC 3.6.1.13, 3.6.1.-). Catalysed by ADP-ribose diphosphatase: NIES204_00490.
- alpha-D-Ribose 1-phosphate <=> D-Ribose 5-phosphate (R01057, EC 5.4.2.2). Catalysed by phosphoglucomutase: NIES204_20220.
- XTP => Xanthosine 5'-phosphate. XTP + H2O <=> Xanthosine 5'-phosphate + Diphosphate (R02720, EC 3.6.1.66). Catalysed by XTP/dITP diphosphohydrolase: NIES204_15420.
- dIDP <=> dITP. ATP + dIDP <=> ADP + dITP (R03530, EC 2.7.4.6). Catalysed by nucleoside-diphosphate kinase: ndk.
- dITP => 2'-Deoxyinosine 5'-phosphate. dITP + H2O <=> 2'-Deoxyinosine 5'-phosphate + Diphosphate (R03531, EC 3.6.1.66). Catalysed by XTP/dITP diphosphohydrolase: NIES204_15420.
- 3'-AMP => Adenosine. 3'-AMP + H2O <=> Adenosine + Orthophosphate (R01562, EC 3.1.3.6). Catalysed by 5'/3'-nucleotidase: NIES204_07050, NIES204_07240.
- Guanosine 3'-phosphate => Guanosine. Guanosine 3'-phosphate + H2O <=> Guanosine + Orthophosphate (R02148, EC 3.1.3.6). Catalysed by 5'/3'-nucleotidase: NIES204_07050, NIES204_07240.
- Sulfate => Adenylyl sulfate. ATP + Sulfate <=> Diphosphate + Adenylyl sulfate (R00529, EC 2.7.7.4). Catalysed by sulfate adenylyltransferase: NIES204_08510.
- Adenylyl sulfate => 3'-Phosphoadenylyl sulfate. ATP + Adenylyl sulfate <=> ADP + 3'-Phosphoadenylyl sulfate (R00509, EC 2.7.1.25). Catalysed by adenylylsulfate kinase: cysC (NIES204_41340).
- Adenylyl sulfate => P1,P4-Bis(5'-adenosyl)tetraphosphate. Adenylyl sulfate + ATP <=> Sulfate + P1,P4-Bis(5'-adenosyl)tetraphosphate (R01618, EC 2.7.7.53). Catalysed by sulfate adenylyltransferase (ADP) / ATP adenylyltransferase: NIES204_00140.

[Compounds on the reference map, across all species]
ATP; ADP; CO2; Ammonia; AMP; GDP; Glycine; DNA; GTP; RNA; Glyoxylate; 3'-Phosphoadenylyl sulfate; Adenosine 3',5'-bisphosphate; Sulfate; L-Glutamine; ITP; Urea; IDP; D-Ribose 5-phosphate; 5-Phospho-alpha-D-ribose 1-diphosphate; IMP; dATP; GMP; Adenine; Carbamoyl phosphate; dADP; Oxalate; Adenosine; Adenylyl sulfate; Guanine; Hypoxanthine; dGTP; HCO3-; Inosine; ADP-ribose; Deoxyguanosine; dAMP; dGDP; dGMP; Urate; Xanthine; Guanosine; Allantoate; Deoxyadenosine; 3',5'-Cyclic AMP; (S)-Ureidoglycolate; alpha-D-Ribose 1-phosphate; Xanthosine 5'-phosphate; XTP; Oxalureate; 3',5'-Cyclic GMP; Guanosine 3',5'-bis(diphosphate); P1,P4-Bis(5'-adenosyl)tetraphosphate; P1,P4-Bis(5'-guanosyl) tetraphosphate; dIDP; dITP; 3'-AMP; Oxamate; Xanthosine; (S)-Ureidoglycine; (R)(-)-Allantoin; (S)-Allantoin; 2',3'-Cyclic AMP; N-Formiminoglycine; 5-Phosphoribosylamine; Aminoimidazole ribotide; Adenosine tetraphosphate; Inosine 5'-tetraphosphate; N6-(1,2-Dicarboxyethyl)-AMP; 5'-Phosphoribosylglycinamide; 5-Amino-4-imidazolecarboxyamide; 5'-Phosphoribosyl-N-formylglycinamide; P1,P4-Bis(5'-xanthosyl) tetraphosphate; Guanosine 3'-diphosphate 5'-triphosphate; 2-(Formamido)-N1-(5'-phosphoribosyl)acetamidine; 1-(5'-Phosphoribosyl)-5-amino-4-imidazolecarboxamide; 1-(5'-Phosphoribosyl)-5-formamido-4-imidazolecarboxamide; 1-(5-Phospho-D-ribosyl)-5-amino-4-imidazolecarboxylate; 1-(5'-Phosphoribosyl)-5-amino-4-(N-succinocarboxamide)-imidazole; 5-Aminoimidazole; Deoxyinosine; Urate-3-ribonucleoside; 5-Ureido-4-imidazole carboxylate; 5-Amino-4-imidazole carboxylate; Acetyl adenylate; Guanosine 3'-phosphate; 2',3'-Cyclic GMP; Imidazolone; 2'-Deoxyinosine 5'-phosphate; P1,P3-Bis(5'-adenosyl) triphosphate; 5'-Benzoylphosphoadenosine; 5'-Butyrylphosphoinosine; 5-Hydroxyisourate; 5-Hydroxy-2-oxo-4-ureido-2,5-dihydro-1H-imidazole-5-carboxylate; 5-Carboxyamino-1-(5-phospho-D-ribosyl)imidazole; N6-Succino-2-amino-2'-deoxyadenylate; dZMP; dZDP; dZTP; 8-Hydroxyadenine; 2,8-Dihydroxyadenine

Name of this pathway: Purine metabolism - Planktothrix agardhii
KEGG pathway pagh00230
Class: Metabolism > Nucleotide metabolism

[Modules complete in this genome]
- De novo purine biosynthesis, PRPP + glutamine => IMP (M00048)
- Adenine ribonucleotide biosynthesis, IMP => ADP,ATP (M00049)
- Guanine ribonucleotide biosynthesis, IMP => GDP,GTP (M00050)
- PRPP biosynthesis, ribose-5P => PRPP (M00005)
- Guanine ribonucleotide degradation, GMP => Urate (M00959)
- Adenine ribonucleotide degradation, AMP => Urate (M00958)

[Related pathways]
- Pentose phosphate pathway; Arginine biosynthesis; Alanine, aspartate and glutamate metabolism; Glycine, serine and threonine metabolism; Histidine metabolism; Glyoxylate and dicarboxylate metabolism; Thiamine metabolism; Riboflavin metabolism; Folate biosynthesis
